Malonyl-CoA biosynthesis in Nakaseomyces glabratus CBS 138

Class: Lipid metabolism. Proteins placed by automatic annotation (unreviewed entries).

Sub-pathway: malonyl-CoA from acetyl-CoA
Step 1 of 1: biotin carboxylase (EC 6.3.4.14); acetyl-CoA carboxylase (EC 6.4.1.2). Genes: CAGL0L10780g (Q6FKK8)
  N(6)-biotinyl-L-lysyl-[protein] + hydrogencarbonate + ATP = N(6)-carboxybiotinyl-L-lysyl-[protein] + ADP + phosphate + H(+) [RHEA:13501]
  hydrogencarbonate + acetyl-CoA + ATP = malonyl-CoA + ADP + phosphate + H(+) [RHEA:11308]
